Organism: Spirodela polyrhiza
Source: MapMan bin assignment (PLAZA 5.0)

Genes assigned to this bin (1):
- Spipo23G0038000

MapMan bin: Solute transport > primary active transport > V-type ATPase complex > peripheral V1 subcomplex > subunit F
Identifier: 24.1.1.2.6
Parent bin: Solute transport > primary active transport > V-type ATPase complex > peripheral V1 subcomplex
